L-valine biosynthesis in Sedimenticola selenatireducens

Class: Amino-acid biosynthesis. Proteins placed by automatic annotation (unreviewed entries).

Sub-pathway: L-valine from pyruvate
Step 1 of 4: acetolactate synthase (EC 2.2.1.6). Genes: FHP88_09610 (A0A557SCX2), FHP88_00445 (A0A558DLZ0), ilvN (FHP88_09615, A0A558E1E9)
  2 pyruvate + H(+) = (2S)-2-acetolactate + CO2 [RHEA:25249]
Step 2 of 4: ketol-acid reductoisomerase (NADP(+)) (EC 1.1.1.86); ketol-acid reductoisomerase [NAD(P)(+)] (EC 1.1.1.383). Genes: ilvC (FHP88_09620, A0A558E109)
  (2R)-2,3-dihydroxy-3-methylbutanoate + NADP(+) = (2S)-2-acetolactate + NADPH + H(+) [RHEA:22068]
  (2R,3R)-2,3-dihydroxy-3-methylpentanoate + NADP(+) = (S)-2-ethyl-2-hydroxy-3-oxobutanoate + NADPH + H(+) [RHEA:13493]
Step 3 of 4: dihydroxy-acid dehydratase (EC 4.2.1.9). Genes: ilvD (FHP88_01760, A0A558DNW9)
  (2R,3R)-2,3-dihydroxy-3-methylpentanoate = (S)-3-methyl-2-oxopentanoate + H2O [RHEA:27694]
  (2R)-2,3-dihydroxy-3-methylbutanoate = 3-methyl-2-oxobutanoate + H2O [RHEA:24809]
Step 4 of 4: branched-chain-amino-acid transaminase (EC 2.6.1.42). Genes: ilvE (FHP88_12460, A0A558DUD1)
  L-leucine + 2-oxoglutarate = 4-methyl-2-oxopentanoate + L-glutamate [RHEA:18321]
  L-isoleucine + 2-oxoglutarate = (S)-3-methyl-2-oxopentanoate + L-glutamate [RHEA:24801]
  L-valine + 2-oxoglutarate = 3-methyl-2-oxobutanoate + L-glutamate [RHEA:24813]
